Arginine biosynthesis - Peribacillus psychrosaccharolyticus
KEGG pathway ppsr00220
Organism: Peribacillus psychrosaccharolyticus (Prokaryotes > Bacteria > Bacilli > Peribacillus)
The steps and any description are KEGG's general ones. This genome's genes are matched to them by orthology.
Class: Metabolism > Amino acid metabolism

## Ornithine biosynthesis, glutamate => ornithine (module M00028, complete in this genome)
1. L-Glutamate => N-Acetyl-L-glutamate. Acetyl-CoA + L-Glutamate <=> CoA + N-Acetyl-L-glutamate (R00259, EC 2.3.1.1). Catalysed by glutamate N-acetyltransferase / amino-acid N-acetyltransferase: argJ (I6J18_09655).
2. N-Acetyl-L-glutamate => N-Acetyl-L-glutamate 5-phosphate. ATP + N-Acetyl-L-glutamate <=> ADP + N-Acetyl-L-glutamate 5-phosphate (R02649, EC 2.7.2.8). Catalysed by acetylglutamate kinase: argB (I6J18_09650).
3. N-Acetyl-L-glutamate 5-phosphate => N-Acetyl-L-glutamate 5-semialdehyde. N-Acetyl-L-glutamate 5-semialdehyde + Orthophosphate + NADP+ <=> N-Acetyl-L-glutamate 5-phosphate + NADPH + H+ (R03443, EC 1.2.1.38). Catalysed by N-acetyl-gamma-glutamyl-phosphate reductase: I6J18_09660.
4. N-Acetyl-L-glutamate 5-semialdehyde => N-Acetylornithine. N-Acetylornithine + 2-Oxoglutarate <=> N-Acetyl-L-glutamate 5-semialdehyde + L-Glutamate (R02283, EC 2.6.1.11). Catalysed by acetylornithine/N-succinyldiaminopimelate aminotransferase: I6J18_09645.
5. N-Acetylornithine => L-Ornithine. N-Acetylornithine + H2O <=> Acetate + L-Ornithine (R00669, EC 3.5.1.16). Catalysed by acetylornithine deacetylase: I6J18_22305. Alternatively: N-Acetylornithine + L-Glutamate <=> L-Ornithine + N-Acetyl-L-glutamate (R02282, EC 2.3.1.35). Catalysed by glutamate N-acetyltransferase / amino-acid N-acetyltransferase: argJ.

## Arginine biosynthesis, ornithine => arginine (module M00844, complete in this genome)
1. Carbamoyl phosphate + L-Ornithine => L-Citrulline. Carbamoyl phosphate + L-Ornithine <=> Orthophosphate + L-Citrulline (R01398, EC 2.1.3.3). Catalysed by ornithine carbamoyltransferase: argF (I6J18_09630).
2. L-Citrulline + L-Aspartate => N-(L-Arginino)succinate. ATP + L-Citrulline + L-Aspartate <=> AMP + Diphosphate + N-(L-Arginino)succinate (R01954, EC 6.3.4.5). Catalysed by argininosuccinate synthase: I6J18_18465.
3. N-(L-Arginino)succinate => L-Arginine + Fumarate. N-(L-Arginino)succinate <=> Fumarate + L-Arginine (R01086, EC 4.3.2.1). Catalysed by argininosuccinate lyase: argH (I6J18_18470), argH (I6J18_19825).

## Ornithine-ammonia cycle (module M00978, partly present)
1. Ammonia => L-Glutamine. ATP + L-Glutamate + Ammonia <=> ADP + Orthophosphate + L-Glutamine (R00253, EC 6.3.1.2). Catalysed by glutamine synthetase: glnA (I6J18_06010).
2. L-Glutamine => Carbamoyl phosphate. 2 ATP + L-Glutamine + HCO3- + H2O <=> 2 ADP + Orthophosphate + L-Glutamate + Carbamoyl phosphate (R00575, EC 6.3.5.5). Catalysed by carbamoyl-phosphate synthase large subunit: carB (I6J18_07025), I6J18_09635; carbamoyl-phosphate synthase small subunit: carA (I6J18_07030), I6J18_09640.
3. Carbamoyl phosphate => L-Citrulline. Reaction R01398 (argF), as in step 1 of module M00844.
4. L-Citrulline => N-(L-Arginino)succinate. Reaction R01954 (I6J18_18465), as in step 2 of module M00844.
5. N-(L-Arginino)succinate => L-Arginine. Reaction R01086 (argH), as in step 3 of module M00844.
6. L-Arginine => CO2 + Ammonia. Reaction R13308. No gene is listed for this step.

## Further reactions
- N-Acetyl-L-citrulline => L-Citrulline. N-Acetyl-L-citrulline + H2O <=> Acetate + L-Citrulline (R09107, EC 3.5.1.16). Catalysed by acetylornithine deacetylase: I6J18_22305.
- L-Arginine => L-Ornithine + Urea. L-Arginine + H2O <=> L-Ornithine + Urea (R00551, EC 3.5.3.1). Catalysed by arginase: rocF (I6J18_13470).
- L-Glutamate <=> Ammonia. L-Glutamate + NAD+ + H2O <=> 2-Oxoglutarate + Ammonia + NADH + H+ (R00243, EC 1.4.1.2). Catalysed by glutamate dehydrogenase: I6J18_21530.
- L-Glutamate <=> Ammonia. L-Glutamate + NADP+ + H2O <=> 2-Oxoglutarate + Ammonia + NADPH + H+ (R00248, EC 1.4.1.4). Catalysed by glutamate dehydrogenase (NADP+): gdhA (I6J18_14890).
- L-Arginine <=> L-Citrulline. 2 L-Arginine + 3 Reduced flavodoxin + 4 Oxygen <=> 2 L-Citrulline + 2 Nitric oxide + 3 Oxidized flavodoxin + 4 H2O (R11711, EC 1.14.14.47). Catalysed by nitric-oxide synthase, bacterial: I6J18_13220.
- L-Glutamine => Ammonia. L-Glutamine + H2O <=> L-Glutamate + Ammonia (R00256, EC 3.5.1.2, 6.3.5.5). Catalysed by carbamoyl-phosphate synthase large subunit: carB, I6J18_09635; carbamoyl-phosphate synthase small subunit: carA, I6J18_09640; phosphoribosylformylglycinamidine synthase subunit PurQ / glutaminase: purQ (I6J18_12295).
- 2-Oxoglutarate => L-Glutamate. L-Aspartate + 2-Oxoglutarate <=> Oxaloacetate + L-Glutamate (R00355, EC 2.6.1.1). Catalysed by aspartate aminotransferase: I6J18_21805.

## Modules complete in this genome
- Ornithine biosynthesis, glutamate => ornithine (M00028)
- Arginine biosynthesis, ornithine => arginine (M00844)
